A KEGG organism pathway
Organism: Kwoniella pini (Eukaryotes > Fungi > Basidiomycetes > Tremellomycetes)
The steps and any description are KEGG's general ones. This genome's genes are matched to them by orthology.

[Reactions]
  1D-myo-Inositol 3-phosphate => myo-Inositol. 1D-myo-Inositol 3-phosphate + H2O <=> myo-Inositol + Orthophosphate (R01187, EC 3.1.3.25). Catalysed by myo-inositol-1(or 4)-monophosphatase: I206_107681 (30174385), I206_106594 (30175884).
  myo-Inositol + CDP-diacylglycerol => 1-Phosphatidyl-D-myo-inositol. CDP-diacylglycerol + myo-Inositol <=> CMP + 1-Phosphatidyl-D-myo-inositol (R01802, EC 2.7.8.11). Catalysed by CDP-diacylglycerol--inositol 3-phosphatidyltransferase: I206_100513 (30169183).
  1-Phosphatidyl-D-myo-inositol => 1,2-Diacyl-sn-glycerol + Inositol 1-phosphate. 1-Phosphatidyl-D-myo-inositol + H2O <=> Inositol 1-phosphate + 1,2-Diacyl-sn-glycerol (R03332, EC 3.1.4.11). Catalysed by phosphatidylinositol phospholipase C, delta: I206_100259 (30169435).
  Inositol 1-phosphate => myo-Inositol. Inositol 1-phosphate + H2O <=> myo-Inositol + Orthophosphate (R01185, EC 3.1.3.25). Catalysed by myo-inositol-1(or 4)-monophosphatase: I206_107681, I206_106594.
  Phosphatidate => CDP-diacylglycerol. CTP + Phosphatidate <=> Diphosphate + CDP-diacylglycerol (R01799, EC 2.7.7.41). Catalysed by phosphatidate cytidylyltransferase: I206_101694 (30174707).
  1-Phosphatidyl-D-myo-inositol => 1-Phosphatidyl-1D-myo-inositol 4-phosphate. ATP + 1-Phosphatidyl-D-myo-inositol <=> ADP + 1-Phosphatidyl-1D-myo-inositol 4-phosphate (R03361, EC 2.7.1.67). Catalysed by phosphatidylinositol 4-kinase A: I206_106002 (30173194); phosphatidylinositol 4-kinase B: I206_105237 (30172223).
  1-Phosphatidyl-1D-myo-inositol 4-phosphate => 1-Phosphatidyl-D-myo-inositol 4,5-bisphosphate. ATP + 1-Phosphatidyl-1D-myo-inositol 4-phosphate <=> ADP + 1-Phosphatidyl-D-myo-inositol 4,5-bisphosphate (R03469, EC 2.7.1.68). Catalysed by 1-phosphatidylinositol-4-phosphate 5-kinase: I206_101124 (30168571).
  1-Phosphatidyl-D-myo-inositol 4,5-bisphosphate => D-myo-Inositol 1,4,5-trisphosphate + 1,2-Diacyl-sn-glycerol. 1-Phosphatidyl-D-myo-inositol 4,5-bisphosphate + H2O <=> D-myo-Inositol 1,4,5-trisphosphate + 1,2-Diacyl-sn-glycerol (R03435, EC 3.1.4.11). Catalysed by phosphatidylinositol phospholipase C, delta: I206_100259.
  myo-Inositol 4-phosphate => myo-Inositol. myo-Inositol 4-phosphate + H2O <=> myo-Inositol + Orthophosphate (R01186, EC 3.1.3.25). Catalysed by myo-inositol-1(or 4)-monophosphatase: I206_107681, I206_106594.
  1D-myo-Inositol 1,3,4,6-tetrakisphosphate => 1D-myo-Inositol 1,3,4,5,6-pentakisphosphate. ATP + 1D-myo-Inositol 1,3,4,6-tetrakisphosphate <=> ADP + 1D-myo-Inositol 1,3,4,5,6-pentakisphosphate (R03478, EC 2.7.1.140). Catalysed by inositol-polyphosphate multikinase: I206_107292 (30173533).
  Phytic acid => 1-Diphosinositol pentakisphosphate. ATP + Phytic acid <=> ADP + 1-Diphosinositol pentakisphosphate (R05799, EC 2.7.4.24). Catalysed by inositol-hexakisphosphate/diphosphoinositol-pentakisphosphate 1-kinase: I206_105591 (30171877).
  1-Diphosinositol pentakisphosphate => 1D-myo-Inositol 1,5-bis(diphosphate) 2,3,4,6-tetrakisphosphate. ATP + 1-Diphosinositol pentakisphosphate <=> ADP + 1D-myo-Inositol 1,5-bis(diphosphate) 2,3,4,6-tetrakisphosphate (R10548, EC 2.7.4.21). Catalysed by inositol-hexakisphosphate 5-kinase: I206_103006 (30170357).
  Phytic acid => 5-PP-InsP5. ATP + Phytic acid <=> ADP + 5-PP-InsP5 (R09087, EC 2.7.4.21). Catalysed by inositol-hexakisphosphate 5-kinase: I206_103006.
  5-PP-InsP5 => 1D-myo-Inositol 1,5-bis(diphosphate) 2,3,4,6-tetrakisphosphate. ATP + 5-PP-InsP5 <=> ADP + 1D-myo-Inositol 1,5-bis(diphosphate) 2,3,4,6-tetrakisphosphate (R08964, EC 2.7.4.24). Catalysed by inositol-hexakisphosphate/diphosphoinositol-pentakisphosphate 1-kinase: I206_105591.
  1D-myo-Inositol 1,3,4,5-tetrakisphosphate => 1D-myo-Inositol 1,3,4,5,6-pentakisphosphate. ATP + 1D-myo-Inositol 1,3,4,5-tetrakisphosphate <=> ADP + 1D-myo-Inositol 1,3,4,5,6-pentakisphosphate (R10953, EC 2.7.1.151). Catalysed by inositol-polyphosphate multikinase: I206_107292.
  D-myo-Inositol 1,4,5-trisphosphate => 1D-myo-Inositol 1,4,5,6-tetrakisphosphate. ATP + D-myo-Inositol 1,4,5-trisphosphate <=> ADP + 1D-myo-Inositol 1,4,5,6-tetrakisphosphate (R05800, EC 2.7.1.151). Catalysed by inositol-polyphosphate multikinase: I206_107292.
  1D-myo-Inositol 1,4,5,6-tetrakisphosphate => 1D-myo-Inositol 1,3,4,5,6-pentakisphosphate. ATP + 1D-myo-Inositol 1,4,5,6-tetrakisphosphate <=> ADP + 1D-myo-Inositol 1,3,4,5,6-pentakisphosphate (R05801, EC 2.7.1.151). Catalysed by inositol-polyphosphate multikinase: I206_107292.
  1-Phosphatidyl-D-myo-inositol 4,5-bisphosphate => 1-Phosphatidyl-1D-myo-inositol 4-phosphate. 1-Phosphatidyl-D-myo-inositol 4,5-bisphosphate + H2O <=> 1-Phosphatidyl-1D-myo-inositol 4-phosphate + Orthophosphate (R04404, EC 3.1.3.36). Catalysed by inositol polyphosphate 5-phosphatase INPP5B/F: I206_100915 (30168780); synaptojanin: I206_102527 (30171247).
  1-Phosphatidyl-1D-myo-inositol 3-phosphate => 1-Phosphatidyl-D-myo-inositol. 1-Phosphatidyl-1D-myo-inositol 3-phosphate + H2O <=> 1-Phosphatidyl-D-myo-inositol + Orthophosphate (R03363, EC 3.1.3.67). Catalysed by phosphatidylinositol-3,4,5-trisphosphate 3-phosphatase and dual-specificity protein phosphatase PTEN: I206_102070 (30175206).
  1-Phosphatidyl-D-myo-inositol => 1-Phosphatidyl-1D-myo-inositol 3-phosphate. ATP + 1-Phosphatidyl-D-myo-inositol <=> ADP + 1-Phosphatidyl-1D-myo-inositol 3-phosphate (R03362, EC 2.7.1.137). Catalysed by phosphatidylinositol 3-kinase: I206_103401 (30169964).
  1-Phosphatidyl-1D-myo-inositol 3-phosphate => 1-Phosphatidyl-1D-myo-inositol 3,5-bisphosphate. ATP + 1-Phosphatidyl-1D-myo-inositol 3-phosphate <=> ADP + 1-Phosphatidyl-1D-myo-inositol 3,5-bisphosphate (R05802, EC 2.7.1.150). Catalysed by 1-phosphatidylinositol-3-phosphate 5-kinase: I206_100414 (30169280), I206_104691 (30170598).
  1-Phosphatidyl-1D-myo-inositol 3,5-bisphosphate => 1-Phosphatidyl-1D-myo-inositol 5-phosphate. 1-Phosphatidyl-1D-myo-inositol 3,5-bisphosphate + H2O <=> 1-Phosphatidyl-1D-myo-inositol 5-phosphate + Orthophosphate (R10928, EC 3.1.3.95). Catalysed by myotubularin-related protein 6/7/8: I206_101092 (30168604).
  Phosphatidylinositol-3,4,5-trisphosphate => 1-Phosphatidyl-D-myo-inositol 4,5-bisphosphate. Phosphatidylinositol-3,4,5-trisphosphate + H2O <=> 1-Phosphatidyl-D-myo-inositol 4,5-bisphosphate + Orthophosphate (R04513, EC 3.1.3.67). Catalysed by phosphatidylinositol-3,4,5-trisphosphate 3-phosphatase and dual-specificity protein phosphatase PTEN: I206_102070.
  Phosphatidylinositol-3,4,5-trisphosphate => 1-Phosphatidyl-1D-myo-inositol 3,4-bisphosphate. Phosphatidylinositol-3,4,5-trisphosphate + H2O <=> 1-Phosphatidyl-1D-myo-inositol 3,4-bisphosphate + Orthophosphate (R09827, EC 3.1.3.36). Catalysed by inositol polyphosphate 5-phosphatase INPP5B/F: I206_100915; synaptojanin: I206_102527.
  1-Phosphatidyl-1D-myo-inositol 4-phosphate => 1,2-Diacyl-sn-glycerol + 1D-myo-Inositol 1,4-bisphosphate. 1-Phosphatidyl-1D-myo-inositol 4-phosphate + H2O <=> 1D-myo-Inositol 1,4-bisphosphate + 1,2-Diacyl-sn-glycerol (R10952, EC 3.1.4.11). Catalysed by phosphatidylinositol phospholipase C, delta: I206_100259.
  1-Phosphatidyl-1D-myo-inositol 4-phosphate => 1-Phosphatidyl-D-myo-inositol. 1-Phosphatidyl-1D-myo-inositol 4-phosphate + H2O <=> 1-Phosphatidyl-D-myo-inositol + Orthophosphate (R11680, EC 3.1.3.-). Catalysed by phosphatidylinositol 4-phosphatase: I206_106712 (30175768); phosphatidylinositol 4-phosphatase: I206_106665 (96955771).
  1-Phosphatidyl-D-myo-inositol => 1-Phosphatidyl-1D-myo-inositol 5-phosphate. ATP + 1-Phosphatidyl-D-myo-inositol <=> ADP + 1-Phosphatidyl-1D-myo-inositol 5-phosphate (R10951, EC 2.7.1.150). Catalysed by 1-phosphatidylinositol-3-phosphate 5-kinase: I206_100414, I206_104691.

[Other genes on the map]
  I206_100432 (30169264): (RefSeq) uncharacterized protein [K02677; EC 2.7.11.13]

This pathway is Phosphatidylinositol signaling system - Kwoniella pini.
KEGG pathway kpin04070
Class: Environmental Information Processing > Signal transduction
